guanosine ribonucleotides de novo biosynthesis

Organism: Oryza punctata
Source: OpunctataCyc enzyme list, placed on PMN pathways by enzyme name (computationally predicted pathway/genome database)

Reactions in order:
1. IMP + H2O + NAD+ <=> XMP + NADH + H+ (EC 1.1.1.205; IMP-DEHYDROG-RXN)
   enzyme: inosine 5'-monophosphate dehydrogenase, encoded by OPUNC02G34550, OPUNC03G33230
2. XMP + H2O + L-glutamine + ATP => 2 H+ + L-glutamate + GMP + diphosphate + AMP (EC 6.3.5.2; GMP-SYN-GLUT-RXN)
   enzyme: xanthosine-5'-phosphate:L-glutamine amido-ligase (AMP-forming), encoded by OPUNC08G09960
3. ATP + GMP <=> ADP + GDP (EC 2.7.4.8; GUANYL-KIN-RXN)
   enzyme: guanylate kinase, encoded by OPUNC03G14950, OPUNC12G12410
4. ATP + GDP => ADP + GTP (EC 2.7.4.6; GDPKIN-RXN)
   no enzyme is linked to this step in the database

Genes (5): OPUNC02G34550, OPUNC03G33230, OPUNC08G09960, OPUNC03G14950, OPUNC12G12410

Identifier: PWY-7221
Pathway class: Purine Riboucleotide De Novo Biosynthesis
Part of: superpathway of purine nucleotides de novo biosynthesis I; superpathway of guanosine nucleotides de novo biosynthesis I
Linked pathways: IMP -> Inosine-5'-phosphate Biosynthesis; GDP -> guanosine deoxyribonucleotides de novo biosynthesis I; GTP -> guanosine deoxyribonucleotides de novo biosynthesis II
Evidence in the reference record: experimental

Summary (from the reference record of this pathway):
The first purine nucleotide that is synthesized de novo is IMP. IMP is converted to XMP by the enzyme inosine 5'-monophosphate dehydrogenase, and the latter is converted to the first guanosine nucleotide, GMP, by the action of GMP synthetase, an enzyme that can use either glutamine or ammonia as substrate. GMP is phosphorylated to GDP and subsequently to GTP by the enzymes guanylate kinase and nucleoside diphosphate kinase, respectively. In bacterial systems genetic studies indicate that the majority of de novo purine biosynthetic genes are unlinked but may act as a single unit of regulation controlled by the `purR' repressor protein [PMID 2404765].
